A KEGG organism pathway
Organism: Xylophilus rhododendri (Prokaryotes > Bacteria > Betaproteobacteria > Xylophilus)
Derived from the reference map by orthology, which does not show that the pathway is active here.

[Genes]
* htpG (GT347_10740): molecular chaperone HtpG [K04079]
* GT347_10870: tRNA-Met [K14230]
* GT347_15305: tRNA-Met [K14230]
* GT347_16590: tRNA-Ile [K14230]
* GT347_20225: tRNA-Met [K14230]
* dnaK (GT347_23755): molecular chaperone DnaK [K04043]
* GT347_05705: chaperonin GroEL [K04077; EC 5.6.1.7]
* groL (GT347_09775): chaperonin GroEL [K04077; EC 5.6.1.7]
* GT347_03645: gamma-glutamylcyclotransferase [K07232; EC 4.3.2.7]

This pathway is Integrated stress response (ISR) signaling pathway - Xylophilus rhododendri.
KEGG pathway xyk04156
Class: Cellular Processes > Cell growth and death
